Gut microbiome atlas model msp_0741: Phenylalanine, tyrosine and tryptophan biosynthesis
Organism: unclassified Sutterella (metagenomic species pangenome msp_0741)
12 reactions.
The model file names no subsystems; reactions are grouped by the subsystem or pathway that their identifiers have in BiGG, VMH, KEGG or MetaCyc, so a group may be only a fragment of its pathway.

1. L-Arogenate hydro-lyase (decarboxylating), EC 4.2.1.51, 4.2.1.91
   H+ + Pretyrosine -> H2O + CO2 + L-Phenylalanine  (cytosol)

2. L-Aspartate:2-oxoglutarate aminotransferase, EC 2.6.1.57, 2.6.1.78
   Oxaloacetate + Pretyrosine <-> L-Aspartate + Prephenate  (cytosol)

3. Prephenate hydro-lyase (decarboxylating), EC 4.2.1.51, 4.2.1.91
   H+ + Prephenate -> H2O + CO2 + Phenylpyruvate  (cytosol)

4. Prephenate:NAD+ oxidoreductase(decarboxylating), EC 1.3.1.12, 1.3.1.43, 1.3.1.52
   NAD + Prephenate -> NADH + CO2 + p-hydroxyphenylpyruvate  (cytosol)

5. Phosphoenolpyruvate:D-erythrose-4-phosphate, EC 2.5.1.54, 4.1.2.15
   H2O + Phosphoenolpyruvate + D-Erythrose4-phosphate -> Phosphate + H+ + DAHP  (cytosol)

6. 2-Dehydro-3-deoxy-D-arabino-heptonate 7-phosphate phosphate-lyase, EC 4.2.3.4, 4.6.1.3
   DAHP -> Phosphate + H+ + 5-Dehydroquinate  (cytosol)

7. 3-Dehydroquinate hydro-lyase, EC 4.2.1.10
   5-Dehydroquinate -> H2O + 3-Dehydroshikimate  (cytosol)

8. Shikimate:NADP+ 5-oxidoreductase, EC 1.1.1.25, 1.1.1.282
   NADP + Shikimate <-> NADPH + H+ + 3-Dehydroshikimate  (cytosol)

9. ATP:shikimate 3-phosphotransferase, EC 2.7.1.71
   ATP + Shikimate -> ADP + 3-phosphoshikimate  (cytosol)

10. Phosphoenolpyruvate:3-phosphoshikimate, EC 2.5.1.19
   Phosphoenolpyruvate + 3-phosphoshikimate <-> Phosphate + H+ + 5-O--1-Carboxyvinyl-3-phosphoshikimate  (cytosol)

11. 5-O-(1-Carboxyvinyl)-3-phosphoshikimate phosphate-lyase, EC 4.2.3.5
   5-O--1-Carboxyvinyl-3-phosphoshikimate -> Phosphate + H+ + Chorismate  (cytosol)

12. Chorismate pyruvatemutase, EC 5.4.99.5
   Chorismate -> Prephenate  (cytosol)